Regulon: L484_004601 targets
Species: Morus notabilis
Database: PlantRegMap
Method: promoter scan with the factor's binding motif, no further support

Genes with the motif in their promoter (355):
BTB/POZ, F-box/kelch-repeat, L484_000059, L484_000118, L484_000167, L484_000230, L484_000526, L484_000571, L484_000750, L484_000927, L484_001270, L484_001314, L484_001405, L484_001747, L484_001912, L484_001913, L484_001934, L484_002092, L484_002264, L484_002403, L484_002436, L484_002531, L484_002674, L484_002710, L484_002783,
L484_002804, L484_002840, L484_002978, L484_002991, L484_003087, L484_003140, L484_003234, L484_003255, L484_003275, L484_003305, L484_003565, L484_003572, L484_003610, L484_003644, L484_003647, L484_003667, L484_003689, L484_003859, L484_003895, L484_004004, L484_004083, L484_004176, L484_004219, L484_004400, L484_004416,
L484_004574, L484_004575, L484_004676, L484_004678, L484_004711, L484_004727, L484_004752, L484_004770, L484_004799, L484_004838, L484_004878, L484_004949, L484_005024, L484_005538, L484_005579, L484_005649, L484_005734, L484_005860, L484_005977, L484_006032, L484_006284, L484_006461, L484_006599, L484_006617, L484_006739,
L484_006740, L484_006741, L484_006812, L484_006817, L484_006823, L484_006845, L484_006873, L484_006930, L484_006964, L484_006965, L484_007059, L484_007071, L484_007099, L484_007184, L484_007198, L484_007243, L484_007371, L484_007479, L484_007494, L484_007544, L484_007547, L484_007868, L484_008053, L484_008338, L484_008501,
L484_008575, L484_008601, L484_008789, L484_008972, L484_008985, L484_009026, L484_009027, L484_009157, L484_009163, L484_009194, L484_009315, L484_009621, L484_009622, L484_009659, L484_009667, L484_009716, L484_009901, L484_010035, L484_010113, L484_010180, L484_010344, L484_010487, L484_010523, L484_010563, L484_010631,
L484_010723, L484_010765, L484_010850, L484_010998, L484_011007, L484_011104, L484_011149, L484_011307, L484_011425, L484_011448, L484_011456, L484_011802, L484_011834, L484_011904, L484_011941, L484_012076, L484_012093, L484_012099, L484_012150, L484_012180, L484_012181, L484_012215, L484_012345, L484_012405, L484_012470,
L484_012563, L484_012582, L484_012589, L484_012596, L484_012618, L484_012771, L484_012812, L484_012993, L484_013280, L484_013304, L484_013306, L484_013325, L484_013328, L484_013359, L484_013468, L484_013564, L484_013565, L484_013650, L484_013719, L484_013765, L484_013780, L484_014066, L484_014234, L484_014430, L484_014658,
L484_014704, L484_014706, L484_014707, L484_014719, L484_014763, L484_014886, L484_014965, L484_014997, L484_015024, L484_015149, L484_015173, L484_015195, L484_015199, L484_015340, L484_015459, L484_015497, L484_015522, L484_015635, L484_015645, L484_015692, L484_015761, L484_015828, L484_015897, L484_015898, L484_016017,
L484_016229, L484_016314, L484_016333, L484_016353, L484_016357, L484_016397, L484_016398, L484_016556, L484_016579, L484_016642, L484_016783, L484_016796, L484_016850, L484_016889, L484_016892, L484_016965, L484_016972, L484_016973, L484_016988, L484_016996, L484_017034, L484_017112, L484_017234, L484_017235, L484_017320,
L484_017342, L484_017366, L484_017471, L484_017479, L484_017539, L484_017559, L484_017787, L484_017902, L484_017911, L484_018128, L484_018180, L484_018239, L484_018308, L484_018427, L484_018684, L484_018913, L484_018927, L484_018995, L484_019092, L484_019145, L484_019282, L484_019396, L484_019451, L484_019831, L484_019878,
L484_019883, L484_019964, L484_020021, L484_020066, L484_020073, L484_020132, L484_020143, L484_020184, L484_020441, L484_020513, L484_020577, L484_020737, L484_020757, L484_020980, L484_020996, L484_021065, L484_021198, L484_021220, L484_021316, L484_021335, L484_021491, L484_021598, L484_021659, L484_021712, L484_021824,
L484_022075, L484_022176, L484_022314, L484_022347, L484_022412, L484_022521, L484_022670, L484_023027, L484_023069, L484_023076, L484_023097, L484_023149, L484_023291, L484_023297, L484_023381, L484_023547, L484_023588, L484_023664, L484_023724, L484_023867, L484_023883, L484_023896, L484_023930, L484_024018, L484_024038,
L484_024044, L484_024077, L484_024086, L484_024108, L484_024167, L484_024225, L484_024242, L484_024351, L484_024424, L484_024628, L484_024650, L484_024671, L484_024683, L484_024788, L484_024919, L484_024935, L484_024967, L484_024987, L484_025182, L484_025302, L484_025399, L484_025426, L484_025448, L484_025459, L484_025467,
L484_025777, L484_025842, L484_026039, L484_026046, L484_026048, L484_026257, L484_026326, L484_026370, L484_026538, L484_026830, L484_027069, L484_027283, L484_027434, L484_027574, L484_027580, L484_027581, L484_027591, L484_027635, L484_027690, L484_027794, L484_027888, L484_027944, L484_027967, L484_028005, L484_028032,
L484_028045, L484_028046, L484_028090, Retrovirus-related, UDP-glycosyltransferase
